TCA cycle, glyoxylate bypass in Nanchangia anserum C64

Genome GCF_015240065.1 (Actinomycetota); 2 of 2 orthologous groups present.

- AceA, Isocitrate lyase (COG2224; EC 4.1.3.1): H8R18_RS06220 (WP_191071199.1, 425 aa)
  D-threo-isocitrate = glyoxylate + succinate
- AceB, Malate synthase (COG2225; EC 2.3.3.9): H8R18_RS06215 (WP_191071198.1, 546 aa)
  glyoxylate + acetyl-CoA + H2O = (S)-malate + CoA + H(+)
